Organism: Petunia inflata
Source: PlantRegMap (part 2 of 2)
Method: promoter scan with the factor's binding motif, no further support

Genes with the motif in their promoter, continued:
Peinf101Scf00914g07059, Peinf101Scf00916g00017, Peinf101Scf00918g05023, Peinf101Scf00923g06028, Peinf101Scf00925g06015, Peinf101Scf00925g14001, Peinf101Scf00925g16012, Peinf101Scf00926g05002, Peinf101Scf00926g06012, Peinf101Scf00926t00001, Peinf101Scf00928g10014, Peinf101Scf00930g02016, Peinf101Scf00930g05002, Peinf101Scf00930g13006, Peinf101Scf00931g03017, Peinf101Scf00931g03025, Peinf101Scf00931g05009, Peinf101Scf00932g02011, Peinf101Scf00936g03009, Peinf101Scf00942g01006, Peinf101Scf00946g03006, Peinf101Scf00947g08016, Peinf101Scf00947g10004, Peinf101Scf00951g04019, Peinf101Scf00951g05016,
Peinf101Scf00957g01010, Peinf101Scf00959g00016, Peinf101Scf00959g02030, Peinf101Scf00959g06016, Peinf101Scf00959g07010, Peinf101Scf00960g00003, Peinf101Scf00961g06025, Peinf101Scf00961t10001, Peinf101Scf00962g01036, Peinf101Scf00962g09022, Peinf101Scf00962g11018, Peinf101Scf00962g12025, Peinf101Scf00962g15017, Peinf101Scf00962g16028, Peinf101Scf00962g16031, Peinf101Scf00962g17011, Peinf101Scf00962g23029, Peinf101Scf00962g23034, Peinf101Scf00962g24023, Peinf101Scf00962g26062, Peinf101Scf00963g00009, Peinf101Scf00963g00010, Peinf101Scf00965g00009, Peinf101Scf00968g01016, Peinf101Scf00968g03017,
Peinf101Scf00969g02010, Peinf101Scf00969g02029, Peinf101Scf00969g05018, Peinf101Scf00969g05027, Peinf101Scf00969g06010, Peinf101Scf00969g07014, Peinf101Scf00973g02006, Peinf101Scf00974g09001, Peinf101Scf00974g17007, Peinf101Scf00974g19002, Peinf101Scf00974g22010, Peinf101Scf00978g02011, Peinf101Scf00981g01037, Peinf101Scf00982g00003, Peinf101Scf00982g03006, Peinf101Scf00982g06004, Peinf101Scf00982g08031, Peinf101Scf00984g03008, Peinf101Scf00984g04011, Peinf101Scf00984g04017, Peinf101Scf00985g08018, Peinf101Scf00992g02008, Peinf101Scf00992g04022, Peinf101Scf00995g01001, Peinf101Scf00997g07025,
Peinf101Scf00997g14007, Peinf101Scf00999g03048, Peinf101Scf01005g01004, Peinf101Scf01005g03024, Peinf101Scf01005g03026, Peinf101Scf01008g03010, Peinf101Scf01009g04004, Peinf101Scf01016g06028, Peinf101Scf01016g08020, Peinf101Scf01020g02007, Peinf101Scf01021g06013, Peinf101Scf01022g08006, Peinf101Scf01026g12002, Peinf101Scf01027g00015, Peinf101Scf01031g03001, Peinf101Scf01031g04029, Peinf101Scf01033g00010, Peinf101Scf01035g00031, Peinf101Scf01035g01031, Peinf101Scf01035g02031, Peinf101Scf01035g04018, Peinf101Scf01035g05041, Peinf101Scf01035g06064, Peinf101Scf01036g01024, Peinf101Scf01036g01040,
Peinf101Scf01043g01016, Peinf101Scf01043g05003, Peinf101Scf01043g06013, Peinf101Scf01044g03033, Peinf101Scf01044g04047, Peinf101Scf01044g05033, Peinf101Scf01046g00012, Peinf101Scf01050g07013, Peinf101Scf01050g07017, Peinf101Scf01055g04002, Peinf101Scf01057g02011, Peinf101Scf01057g02013, Peinf101Scf01057g03031, Peinf101Scf01057g04006, Peinf101Scf01059g01003, Peinf101Scf01061g10014, Peinf101Scf01063g08004, Peinf101Scf01063g08006, Peinf101Scf01063g11021, Peinf101Scf01063g13014, Peinf101Scf01065g01064, Peinf101Scf01068g00002, Peinf101Scf01068g01018, Peinf101Scf01074g00036, Peinf101Scf01077g13018,
Peinf101Scf01077g14002, Peinf101Scf01077g17004, Peinf101Scf01077g17021, Peinf101Scf01077g17027, Peinf101Scf01077g18015, Peinf101Scf01077g20012, Peinf101Scf01080g00021, Peinf101Scf01093g07008, Peinf101Scf01097g03011, Peinf101Scf01097g09019, Peinf101Scf01099g00008, Peinf101Scf01105g00010, Peinf101Scf01106g00015, Peinf101Scf01109g02012, Peinf101Scf01110g01015, Peinf101Scf01110g04004, Peinf101Scf01110g04016, Peinf101Scf01115g00015, Peinf101Scf01117g04020, Peinf101Scf01117g10020, Peinf101Scf01117g11013, Peinf101Scf01119g08004, Peinf101Scf01119g09018, Peinf101Scf01123g04006, Peinf101Scf01123g06009,
Peinf101Scf01123g11013, Peinf101Scf01126g02021, Peinf101Scf01126g02029, Peinf101Scf01134g02007, Peinf101Scf01134g02008, Peinf101Scf01134g06001, Peinf101Scf01136g01010, Peinf101Scf01136g06008, Peinf101Scf01139g00005, Peinf101Scf01142g00009, Peinf101Scf01142g01027, Peinf101Scf01142g01035, Peinf101Scf01142g01041, Peinf101Scf01142g04029, Peinf101Scf01142g08003, Peinf101Scf01142g08057, Peinf101Scf01142g09045, Peinf101Scf01142g10018, Peinf101Scf01145g02003, Peinf101Scf01145g06002, Peinf101Scf01151g00014, Peinf101Scf01151g00024, Peinf101Scf01154g02017, Peinf101Scf01154g03021, Peinf101Scf01154g03027,
Peinf101Scf01154g03028, Peinf101Scf01154g03031, Peinf101Scf01154g04007, Peinf101Scf01155g01018, Peinf101Scf01157g00001, Peinf101Scf01163g03021, Peinf101Scf01164g02026, Peinf101Scf01166g02018, Peinf101Scf01166g04020, Peinf101Scf01166g04025, Peinf101Scf01166g06028, Peinf101Scf01168g02012, Peinf101Scf01168g03024, Peinf101Scf01169g01018, Peinf101Scf01171g01008, Peinf101Scf01171g01020, Peinf101Scf01172g02029, Peinf101Scf01174g09017, Peinf101Scf01175g05005, Peinf101Scf01175g07020, Peinf101Scf01175g08058, Peinf101Scf01177g05008, Peinf101Scf01177g05010, Peinf101Scf01178g01011, Peinf101Scf01178g02009,
Peinf101Scf01178g04008, Peinf101Scf01178g05006, Peinf101Scf01179g00001, Peinf101Scf01179g01009, Peinf101Scf01180g02015, Peinf101Scf01181g01003, Peinf101Scf01182g00009, Peinf101Scf01182g02021, Peinf101Scf01183g00032, Peinf101Scf01186g02021, Peinf101Scf01186g03003, Peinf101Scf01186g04041, Peinf101Scf01186g06026, Peinf101Scf01186g07019, Peinf101Scf01190g02028, Peinf101Scf01192g02040, Peinf101Scf01192g03019, Peinf101Scf01192g04043, Peinf101Scf01192g05023, Peinf101Scf01192g08034, Peinf101Scf01192g09058, Peinf101Scf01195g01012, Peinf101Scf01195g02008, Peinf101Scf01198g00019, Peinf101Scf01199g04009,
Peinf101Scf01199g11012, Peinf101Scf01199g14006, Peinf101Scf01200g09011, Peinf101Scf01200g09019, Peinf101Scf01201g04030, Peinf101Scf01202g01006, Peinf101Scf01203g11016, Peinf101Scf01203g11017, Peinf101Scf01204g00035, Peinf101Scf01205g03032, Peinf101Scf01206g00017, Peinf101Scf01207g00012, Peinf101Scf01208g02034, Peinf101Scf01208g03006, Peinf101Scf01208g03018, Peinf101Scf01208g03024, Peinf101Scf01208g07034, Peinf101Scf01214g04055, Peinf101Scf01218g02009, Peinf101Scf01218g13013, Peinf101Scf01218g14013, Peinf101Scf01219g00011, Peinf101Scf01221g00015, Peinf101Scf01222g01013, Peinf101Scf01226g00006,
Peinf101Scf01230g02037, Peinf101Scf01234g02016, Peinf101Scf01234g02017, Peinf101Scf01234g08031, Peinf101Scf01234g08048, Peinf101Scf01234g09046, Peinf101Scf01236g01014, Peinf101Scf01241g03002, Peinf101Scf01241g15008, Peinf101Scf01245g03005, Peinf101Scf01251g04005, Peinf101Scf01254g02001, Peinf101Scf01254g07011, Peinf101Scf01254g09014, Peinf101Scf01254t10001, Peinf101Scf01262g00036, Peinf101Scf01267g01006, Peinf101Scf01267g01040, Peinf101Scf01267g04029, Peinf101Scf01267g04036, Peinf101Scf01267g05018, Peinf101Scf01271g00004, Peinf101Scf01271g01030, Peinf101Scf01271g01031, Peinf101Scf01271g02040,
Peinf101Scf01271g06034, Peinf101Scf01271g07035, Peinf101Scf01271g07056, Peinf101Scf01271g08028, Peinf101Scf01271g08030, Peinf101Scf01271g08032, Peinf101Scf01271g10020, Peinf101Scf01271t07001, Peinf101Scf01272g00025, Peinf101Scf01272g03026, Peinf101Scf01272g04035, Peinf101Scf01272g04037, Peinf101Scf01272g05027, Peinf101Scf01275g01003, Peinf101Scf01275g01010, Peinf101Scf01278g01006, Peinf101Scf01278g08036, Peinf101Scf01278g09059, Peinf101Scf01278g09063, Peinf101Scf01278g09076, Peinf101Scf01279g02012, Peinf101Scf01282g01010, Peinf101Scf01282g02029, Peinf101Scf01283g00012, Peinf101Scf01289g06017,
Peinf101Scf01289g06019, Peinf101Scf01291g04009, Peinf101Scf01292g02021, Peinf101Scf01292g04001, Peinf101Scf01292g04013, Peinf101Scf01294g03009, Peinf101Scf01294g03038, Peinf101Scf01294g04007, Peinf101Scf01294g05022, Peinf101Scf01294g06027, Peinf101Scf01294g07017, Peinf101Scf01294g07064, Peinf101Scf01294g07096, Peinf101Scf01300g00003, Peinf101Scf01303g00002, Peinf101Scf01306g00002, Peinf101Scf01306g01029, Peinf101Scf01309g00015, Peinf101Scf01309g00018, Peinf101Scf01317g02034, Peinf101Scf01317g11020, Peinf101Scf01317g11024, Peinf101Scf01328g00010, Peinf101Scf01329g00012, Peinf101Scf01329g01013,
Peinf101Scf01329g05010, Peinf101Scf01329g11017, Peinf101Scf01329g12001, Peinf101Scf01329g12031, Peinf101Scf01331g02025, Peinf101Scf01348g03013, Peinf101Scf01349g01007, Peinf101Scf01349g10031, Peinf101Scf01353g02007, Peinf101Scf01353g02041, Peinf101Scf01355g01016, Peinf101Scf01356g00013, Peinf101Scf01356g00022, Peinf101Scf01356g00033, Peinf101Scf01357g01028, Peinf101Scf01358g00004, Peinf101Scf01365g02024, Peinf101Scf01368g05019, Peinf101Scf01368g06023, Peinf101Scf01368g06028, Peinf101Scf01368g06029, Peinf101Scf01369g01013, Peinf101Scf01371g00016, Peinf101Scf01380g00035, Peinf101Scf01380g02032,
Peinf101Scf01380g03015, Peinf101Scf01380g03024, Peinf101Scf01380g04018, Peinf101Scf01380g05036, Peinf101Scf01380g06007, Peinf101Scf01380g08048, Peinf101Scf01384g00004, Peinf101Scf01384g01002, Peinf101Scf01392g00006, Peinf101Scf01392g02012, Peinf101Scf01392g02014, Peinf101Scf01393g00009, Peinf101Scf01393g07011, Peinf101Scf01401g01027, Peinf101Scf01402g03039, Peinf101Scf01406g00009, Peinf101Scf01416g01004, Peinf101Scf01427g01009, Peinf101Scf01427g01022, Peinf101Scf01427g04003, Peinf101Scf01427g06001, Peinf101Scf01427g07009, Peinf101Scf01428g03008, Peinf101Scf01429g00014, Peinf101Scf01436g01032,
Peinf101Scf01436g01035, Peinf101Scf01436g02010, Peinf101Scf01436g03012, Peinf101Scf01436g05011, Peinf101Scf01436g05015, Peinf101Scf01436g06017, Peinf101Scf01436g10019, Peinf101Scf01436t09002, Peinf101Scf01438g01006, Peinf101Scf01440g00005, Peinf101Scf01450g00014, Peinf101Scf01452g00014, Peinf101Scf01452g01027, Peinf101Scf01452g02022, Peinf101Scf01452g03025, Peinf101Scf01452g04008, Peinf101Scf01452g05004, Peinf101Scf01452g12018, Peinf101Scf01452g13033, Peinf101Scf01452g13036, Peinf101Scf01452g14036, Peinf101Scf01453g00004, Peinf101Scf01458g00002, Peinf101Scf01460g00001, Peinf101Scf01461g00016,
Peinf101Scf01464g00025, Peinf101Scf01468g01019, Peinf101Scf01468g02012, Peinf101Scf01468g04009, Peinf101Scf01468g09042, Peinf101Scf01469g02001, Peinf101Scf01470g00014, Peinf101Scf01475g00001, Peinf101Scf01475g00005, Peinf101Scf01482g01026, Peinf101Scf01482g04034, Peinf101Scf01482g06020, Peinf101Scf01482g08034, Peinf101Scf01482g09021, Peinf101Scf01482g11036, Peinf101Scf01482g13028, Peinf101Scf01482g15019, Peinf101Scf01482g15035, Peinf101Scf01482t10001, Peinf101Scf01491g02011, Peinf101Scf01502g02001, Peinf101Scf01502g02014, Peinf101Scf01502g02019, Peinf101Scf01502g02021, Peinf101Scf01502g04020,
Peinf101Scf01503g01016, Peinf101Scf01510g01019, Peinf101Scf01518g00018, Peinf101Scf01519g00005, Peinf101Scf01519g01012, Peinf101Scf01519g03010, Peinf101Scf01519g06018, Peinf101Scf01519t06001, Peinf101Scf01520g00005, Peinf101Scf01521g02003, Peinf101Scf01521g02017, Peinf101Scf01533g00004, Peinf101Scf01533g01032, Peinf101Scf01533g02038, Peinf101Scf01533g03002, Peinf101Scf01533g04040, Peinf101Scf01533g04042, Peinf101Scf01533g05013, Peinf101Scf01533g05067, Peinf101Scf01533g05080, Peinf101Scf01533g05084, Peinf101Scf01533g05089, Peinf101Scf01538g01016, Peinf101Scf01539g00007, Peinf101Scf01546g00001,
Peinf101Scf01556g01002, Peinf101Scf01556g01034, Peinf101Scf01556g02006, Peinf101Scf01556g05036, Peinf101Scf01556g05054, Peinf101Scf01556g08050, Peinf101Scf01556g09027, Peinf101Scf01556g11056, Peinf101Scf01564g00019, Peinf101Scf01564g00020, Peinf101Scf01565g00004, Peinf101Scf01567g02010, Peinf101Scf01574g01001, Peinf101Scf01577g03001, Peinf101Scf01577g04002, Peinf101Scf01577g05001, Peinf101Scf01579g00007, Peinf101Scf01579g04026, Peinf101Scf01580g06042, Peinf101Scf01581g00014, Peinf101Scf01586g04007, Peinf101Scf01593g04008, Peinf101Scf01595g01008, Peinf101Scf01595g08001, Peinf101Scf01595g08006,
Peinf101Scf01595g10005, Peinf101Scf01601g00028, Peinf101Scf01605g00013, Peinf101Scf01605g01023, Peinf101Scf01605g07010, Peinf101Scf01605g09008, Peinf101Scf01611g02010, Peinf101Scf01611g04001, Peinf101Scf01614g01046, Peinf101Scf01617g01012, Peinf101Scf01619g00013, Peinf101Scf01622g00025, Peinf101Scf01624g00001, Peinf101Scf01625g01008, Peinf101Scf01631g01048, Peinf101Scf01632g00029, Peinf101Scf01632g02016, Peinf101Scf01632g05020, Peinf101Scf01632g07012, Peinf101Scf01633g01027, Peinf101Scf01633g02002, Peinf101Scf01633g02005, Peinf101Scf01633g03026, Peinf101Scf01633g04003, Peinf101Scf01633g04036,
Peinf101Scf01633g05021, Peinf101Scf01633g06008, Peinf101Scf01633g08025, Peinf101Scf01633g08027, Peinf101Scf01633g08028, Peinf101Scf01633g09027, Peinf101Scf01633g10042, Peinf101Scf01633g11008, Peinf101Scf01642g01024, Peinf101Scf01642g02002, Peinf101Scf01642g04013, Peinf101Scf01645g01008, Peinf101Scf01645g01026, Peinf101Scf01648g00020, Peinf101Scf01652g00020, Peinf101Scf01658g01011, Peinf101Scf01659g01006, Peinf101Scf01662g02015, Peinf101Scf01663g01021, Peinf101Scf01666g04017, Peinf101Scf01668g00018, Peinf101Scf01671g00001, Peinf101Scf01673g00013, Peinf101Scf01688g02011, Peinf101Scf01689g00017,
Peinf101Scf01691g03013, Peinf101Scf01694g00001, Peinf101Scf01706g01020, Peinf101Scf01707g00007, Peinf101Scf01709g01015, Peinf101Scf01717g01007, Peinf101Scf01730g00030, Peinf101Scf01732g05009, Peinf101Scf01733g00012, Peinf101Scf01734g00024, Peinf101Scf01734g04039, Peinf101Scf01734g04041, Peinf101Scf01734g06057, Peinf101Scf01737g02005, Peinf101Scf01737g03033, Peinf101Scf01738g07014, Peinf101Scf01748g00005, Peinf101Scf01748g00012, Peinf101Scf01755g00007, Peinf101Scf01755g00029, Peinf101Scf01767g01046, Peinf101Scf01767g01047, Peinf101Scf01767g01056, Peinf101Scf01768g00001, Peinf101Scf01772g02013,
Peinf101Scf01775g02039, Peinf101Scf01775g05024, Peinf101Scf01775g06027, Peinf101Scf01775g06030, Peinf101Scf01775g08002, Peinf101Scf01775g09029, Peinf101Scf01784g02023, Peinf101Scf01786g04007, Peinf101Scf01786g04018, Peinf101Scf01786g06020, Peinf101Scf01786g06022, Peinf101Scf01786g09056, Peinf101Scf01794g05031, Peinf101Scf01794g14018, Peinf101Scf01794g14019, Peinf101Scf01794g16003, Peinf101Scf01795g00008, Peinf101Scf01798g00004, Peinf101Scf01801g00015, Peinf101Scf01804g00021, Peinf101Scf01810g03014, Peinf101Scf01820g01005, Peinf101Scf01822g01005, Peinf101Scf01822g06016, Peinf101Scf01830g00014,
Peinf101Scf01832g00006, Peinf101Scf01833g01006, Peinf101Scf01838g00001, Peinf101Scf01843g00006, Peinf101Scf01844g04020, Peinf101Scf01844g05011, Peinf101Scf01844g05014, Peinf101Scf01844g05030, Peinf101Scf01848g00034, Peinf101Scf01850g01002, Peinf101Scf01853g02021, Peinf101Scf01853g03001, Peinf101Scf01853g03037, Peinf101Scf01853g07007, Peinf101Scf01853g07011, Peinf101Scf01857g02015, Peinf101Scf01857g02018, Peinf101Scf01863g00014, Peinf101Scf01889g01044, Peinf101Scf01889g05037, Peinf101Scf01889g07050, Peinf101Scf01889g10037, Peinf101Scf01889g12016, Peinf101Scf01889g13003, Peinf101Scf01889g17042,
Peinf101Scf01914g00021, Peinf101Scf01933g01030, Peinf101Scf01933g04011, Peinf101Scf01933g06029, Peinf101Scf01934g00008, Peinf101Scf01938g02008, Peinf101Scf01938g03008, Peinf101Scf01938g04022, Peinf101Scf01939g00008, Peinf101Scf01940g00007, Peinf101Scf01945g09024, Peinf101Scf01958g00009, Peinf101Scf01961g01032, Peinf101Scf01962g00003, Peinf101Scf01969g00029, Peinf101Scf01969g01034, Peinf101Scf01969g02036, Peinf101Scf01969g02038, Peinf101Scf01969g03028, Peinf101Scf01969g05046, Peinf101Scf01976g01007, Peinf101Scf01981g00006, Peinf101Scf01981g00026, Peinf101Scf01985g03024, Peinf101Scf01997g00005,
Peinf101Scf01997g03024, Peinf101Scf02008g01024, Peinf101Scf02008g01039, Peinf101Scf02008g03021, Peinf101Scf02008g05046, Peinf101Scf02016g03037, Peinf101Scf02017g00017, Peinf101Scf02017g01042, Peinf101Scf02017g01043, Peinf101Scf02018g00018, Peinf101Scf02029g00032, Peinf101Scf02030g08045, Peinf101Scf02030g08046, Peinf101Scf02046g00011, Peinf101Scf02052g00015, Peinf101Scf02053g00008, Peinf101Scf02075g00009, Peinf101Scf02087g00030, Peinf101Scf02102g00011, Peinf101Scf02107g02050, Peinf101Scf02122g00020, Peinf101Scf02131g00001, Peinf101Scf02138g03040, Peinf101Scf02141g00038, Peinf101Scf02160g01015,
Peinf101Scf02160g05012, Peinf101Scf02160g05047, Peinf101Scf02161g00044, Peinf101Scf02166g00009, Peinf101Scf02166g00022, Peinf101Scf02175g00006, Peinf101Scf02187g00003, Peinf101Scf02191g01017, Peinf101Scf02196g00023, Peinf101Scf02197g00006, Peinf101Scf02200g00008, Peinf101Scf02204g02017, Peinf101Scf02206g00009, Peinf101Scf02206g00012, Peinf101Scf02206g01007, Peinf101Scf02206g05019, Peinf101Scf02206g06008, Peinf101Scf02206g06026, Peinf101Scf02206g06030, Peinf101Scf02215g01005, Peinf101Scf02215g01028, Peinf101Scf02218g00004, Peinf101Scf02234g00030, Peinf101Scf02235g08019, Peinf101Scf02239g00010,
Peinf101Scf02242g01030, Peinf101Scf02242g02040, Peinf101Scf02246g02027, Peinf101Scf02259g00015, Peinf101Scf02266g01030, Peinf101Scf02269g00022, Peinf101Scf02269g00023, Peinf101Scf02279g02027, Peinf101Scf02279g03007, Peinf101Scf02279g03028, Peinf101Scf02279g04046, Peinf101Scf02279g04048, Peinf101Scf02279t04001, Peinf101Scf02279t04002, Peinf101Scf02288g02005, Peinf101Scf02288g05012, Peinf101Scf02288g05013, Peinf101Scf02292g05001, Peinf101Scf02292g05002, Peinf101Scf02297g00006, Peinf101Scf02312g01029, Peinf101Scf02312g01035, Peinf101Scf02312g02030, Peinf101Scf02312g03017, Peinf101Scf02317g00066,
Peinf101Scf02318g02027, Peinf101Scf02318g02060, Peinf101Scf02318g02063, Peinf101Scf02318g03047, Peinf101Scf02318g06041, Peinf101Scf02318g08007, Peinf101Scf02318g08037, Peinf101Scf02318g11061, Peinf101Scf02318g11062, Peinf101Scf02318g11065, Peinf101Scf02321g00005, Peinf101Scf02326g02003, Peinf101Scf02326t03001, Peinf101Scf02332g00021, Peinf101Scf02332g00026, Peinf101Scf02332g02001, Peinf101Scf02339g00005, Peinf101Scf02339g02005, Peinf101Scf02339g04017, Peinf101Scf02339g07016, Peinf101Scf02339g09012, Peinf101Scf02339g10014, Peinf101Scf02339g10033, Peinf101Scf02353g01005, Peinf101Scf02353g01024,
Peinf101Scf02353g01034, Peinf101Scf02361g00002, Peinf101Scf02361g01037, Peinf101Scf02365g00016, Peinf101Scf02367g00008, Peinf101Scf02373g00004, Peinf101Scf02382g04005, Peinf101Scf02382g05036, Peinf101Scf02382g06021, Peinf101Scf02382g07040, Peinf101Scf02382g08035, Peinf101Scf02382g08046, Peinf101Scf02382g09017, Peinf101Scf02395g02007, Peinf101Scf02395g03048, Peinf101Scf02409g00028, Peinf101Scf02446g02028, Peinf101Scf02449g00001, Peinf101Scf02449g00009, Peinf101Scf02451g00001, Peinf101Scf02457g00001, Peinf101Scf02457g00019, Peinf101Scf02470g00016, Peinf101Scf02476g00021, Peinf101Scf02476g00024,
Peinf101Scf02484g00009, Peinf101Scf02485g01008, Peinf101Scf02496g00003, Peinf101Scf02501g01025, Peinf101Scf02502g03019, Peinf101Scf02502g03037, Peinf101Scf02502g04035, Peinf101Scf02502g04050, Peinf101Scf02506g00004, Peinf101Scf02506g00005, Peinf101Scf02506g00019, Peinf101Scf02507g00013, Peinf101Scf02507g00022, Peinf101Scf02507g00034, Peinf101Scf02513g00003, Peinf101Scf02544g00007, Peinf101Scf02545g00011, Peinf101Scf02563g00001, Peinf101Scf02569g03020, Peinf101Scf02569g03023, Peinf101Scf02571g02006, Peinf101Scf02573g01018, Peinf101Scf02573g02023, Peinf101Scf02575g00010, Peinf101Scf02575g00011,
Peinf101Scf02578g01005, Peinf101Scf02593g01036, Peinf101Scf02596g00033, Peinf101Scf02607g00006, Peinf101Scf02610g00002, Peinf101Scf02612g00019, Peinf101Scf02612g01006, Peinf101Scf02616g00012, Peinf101Scf02621g00016, Peinf101Scf02631g03011, Peinf101Scf02635g00010, Peinf101Scf02641g00031, Peinf101Scf02652g00047, Peinf101Scf02652g00056, Peinf101Scf02653g00002, Peinf101Scf02660g00010, Peinf101Scf02661g00019, Peinf101Scf02664g00034, Peinf101Scf02665g01009, Peinf101Scf02685g00017, Peinf101Scf02685g02006, Peinf101Scf02685g02021, Peinf101Scf02689g01024, Peinf101Scf02692g00011, Peinf101Scf02695g01026,
Peinf101Scf02695g02006, Peinf101Scf02695g02052, Peinf101Scf02695g02053, Peinf101Scf02701g01018, Peinf101Scf02707g00012, Peinf101Scf02707g00017, Peinf101Scf02707g00032, Peinf101Scf02707g01029, Peinf101Scf02714g01039, Peinf101Scf02717g00006, Peinf101Scf02717g00007, Peinf101Scf02737g00014, Peinf101Scf02756g00030, Peinf101Scf02757g00005, Peinf101Scf02757g01047, Peinf101Scf02757g02045, Peinf101Scf02757g03065, Peinf101Scf02757g03072, Peinf101Scf02757g03074, Peinf101Scf02759g01003, Peinf101Scf02762g01016, Peinf101Scf02768g00020, Peinf101Scf02770g02012, Peinf101Scf02774g01021, Peinf101Scf02789g00002,
Peinf101Scf02793g00017, Peinf101Scf02809g00013, Peinf101Scf02876g00023, Peinf101Scf02876g00056, Peinf101Scf02877g01043, Peinf101Scf02877g01060, Peinf101Scf02898g01023, Peinf101Scf02918g01043, Peinf101Scf02920g00033, Peinf101Scf02920g01035, Peinf101Scf02920g02048, Peinf101Scf02920g02058, Peinf101Scf02933g00005, Peinf101Scf02935g00015, Peinf101Scf02936g00011, Peinf101Scf02945g00001, Peinf101Scf02974g01016, Peinf101Scf02974g01024, Peinf101Scf02974g01026, Peinf101Scf02974g02029, Peinf101Scf02974g04007, Peinf101Scf02974g04008, Peinf101Scf02979g00021, Peinf101Scf02979g00022, Peinf101Scf02979g00028,
Peinf101Scf02985g01015, Peinf101Scf03000g00008, Peinf101Scf03000g00025, Peinf101Scf03005g00004, Peinf101Scf03005g02013, Peinf101Scf03005g04006, Peinf101Scf03005g06010, Peinf101Scf03005g07046, Peinf101Scf03005g07049, Peinf101Scf03025g00022, Peinf101Scf03029g01025, Peinf101Scf03029g02021, Peinf101Scf03039g03004, Peinf101Scf03039g05011, Peinf101Scf03039g06016, Peinf101Scf03050g00016, Peinf101Scf03051g00014, Peinf101Scf03051g01016, Peinf101Scf03069g02006, Peinf101Scf03078g00008, Peinf101Scf03097g00033, Peinf101Scf03112g00007, Peinf101Scf03123g00011, Peinf101Scf03124g00004, Peinf101Scf03171g00022,
Peinf101Scf03171g01032, Peinf101Scf03171g01033, Peinf101Scf03171g04003, Peinf101Scf03175g00003, Peinf101Scf03221g00019, Peinf101Scf03252g00022, Peinf101Scf03268g00006, Peinf101Scf03275g00006, Peinf101Scf03275g01030, Peinf101Scf03281g00004, Peinf101Scf03284g00003, Peinf101Scf03322g00010, Peinf101Scf03338g00007, Peinf101Scf03350g00007, Peinf101Scf03371g00023, Peinf101Scf03377g00014, Peinf101Scf03382g00052, Peinf101Scf03402g00016, Peinf101Scf03408g00003, Peinf101Scf03422g00005, Peinf101Scf03443g01005, Peinf101Scf03443g01038, Peinf101Scf03448g00003, Peinf101Scf03452g00003, Peinf101Scf03456g00005,
Peinf101Scf03457g00010, Peinf101Scf03482g00020, Peinf101Scf03510g01019, Peinf101Scf03526g00032, Peinf101Scf03526g01038, Peinf101Scf03526g04018, Peinf101Scf03526t00001, Peinf101Scf03538g01020, Peinf101Scf03539g00020, Peinf101Scf03539g00026, Peinf101Scf03546g00007, Peinf101Scf03546g00024, Peinf101Scf03555g01005, Peinf101Scf03556g00037, Peinf101Scf03556g00040, Peinf101Scf03570g00017, Peinf101Scf03573g00016, Peinf101Scf03593g00011, Peinf101Scf03593g00012, Peinf101Scf03596g00019, Peinf101Scf03596g00023, Peinf101Scf03604g00019, Peinf101Scf03618g00005, Peinf101Scf03661g00016, Peinf101Scf03671g00012,
Peinf101Scf03679g00023, Peinf101Scf03679g01019, Peinf101Scf03679g02003, Peinf101Scf03700g00035, Peinf101Scf03701g00009, Peinf101Scf03728g00004, Peinf101Scf03734g00005, Peinf101Scf03747g00012, Peinf101Scf03747g01038, Peinf101Scf03754g01002, Peinf101Scf03806g00041, Peinf101Scf03816g00031, Peinf101Scf03850g00016, Peinf101Scf03887g00004, Peinf101Scf03891g00004, Peinf101Scf03915g00017, Peinf101Scf03917g00013, Peinf101Scf03933g00011, Peinf101Scf03942g00008, Peinf101Scf03994g01006, Peinf101Scf03994g03026, Peinf101Scf04011g00019, Peinf101Scf04017g01075, Peinf101Scf04021g00006, Peinf101Scf04022g00004,
Peinf101Scf04055g00018, Peinf101Scf04072g01003, Peinf101Scf04103g00072, Peinf101Scf04104g00004, Peinf101Scf04110g00018, Peinf101Scf04155g00014, Peinf101Scf04208g01029, Peinf101Scf04211g00004, Peinf101Scf04211g00006, Peinf101Scf04235g00025, Peinf101Scf04235g00030, Peinf101Scf04259g00001, Peinf101Scf04269g00014, Peinf101Scf04269g00026, Peinf101Scf04269g00035, Peinf101Scf04311g00022, Peinf101Scf04312g00018, Peinf101Scf04328g00016, Peinf101Scf04349g00004, Peinf101Scf04351g00002, Peinf101Scf04373g00024, Peinf101Scf04373g00029, Peinf101Scf04378g00008, Peinf101Scf04378g00009, Peinf101Scf04380g00034,
Peinf101Scf04380g00042, Peinf101Scf04380g00048, Peinf101Scf04394g00020, Peinf101Scf04403g00029, Peinf101Scf04403g01015, Peinf101Scf04403g02024, Peinf101Scf04403g03052, Peinf101Scf04403g03073, Peinf101Scf04403g03076, Peinf101Scf04495g00045, Peinf101Scf04503g00013, Peinf101Scf04519g02009, Peinf101Scf04560g00018, Peinf101Scf04561g00004, Peinf101Scf04562g00028, Peinf101Scf04640t00001, Peinf101Scf04680g00002, Peinf101Scf04686g00020, Peinf101Scf04740g00009, Peinf101Scf04746g00008, Peinf101Scf04758g00012, Peinf101Scf04781g00003, Peinf101Scf04797g00005, Peinf101Scf04901g00005, Peinf101Scf04918g00007,
Peinf101Scf05013g00009, Peinf101Scf05014g00002, Peinf101Scf05042g00001, Peinf101Scf05053g00004, Peinf101Scf05059g00018, Peinf101Scf05066g00007, Peinf101Scf05074g00001, Peinf101Scf05095g00007, Peinf101Scf05095g00009, Peinf101Scf05095g00025, Peinf101Scf05095g00026, Peinf101Scf05095g01023, Peinf101Scf05095g02066, Peinf101Scf05168g00052, Peinf101Scf05179g00018, Peinf101Scf05181g00002, Peinf101Scf05184g00012, Peinf101Scf05184g00015, Peinf101Scf05251g00010, Peinf101Scf05293g00002, Peinf101Scf05294g00001, Peinf101Scf05318g00015, Peinf101Scf05379g00005, Peinf101Scf05410g01048, Peinf101Scf05495g00053,
Peinf101Scf05543g00007, Peinf101Scf05577g00034, Peinf101Scf05577g00074, Peinf101Scf05604g00012, Peinf101Scf05604g00013, Peinf101Scf05738g00028, Peinf101Scf05738g00029, Peinf101Scf05738g00036, Peinf101Scf05758g00002, Peinf101Scf05887g00010, Peinf101Scf05888g00038, Peinf101Scf05988g00012, Peinf101Scf05988g00014, Peinf101Scf06002g00009, Peinf101Scf06167g00014, Peinf101Scf06306g00013, Peinf101Scf06468g00008, Peinf101Scf06521g00009, Peinf101Scf06527g00005, Peinf101Scf06583g00014, Peinf101Scf06583g00015, Peinf101Scf06610g00035, Peinf101Scf06611g00010, Peinf101Scf06659g00003, Peinf101Scf06747g00018,
Peinf101Scf06751g00004, Peinf101Scf06810g00024, Peinf101Scf07041g00007, Peinf101Scf07153g00011, Peinf101Scf07173g00026, Peinf101Scf07181g00001, Peinf101Scf07184g00015, Peinf101Scf07196g00004, Peinf101Scf07239g00021, Peinf101Scf07265g00018, Peinf101Scf07321g00001, Peinf101Scf07326g00024, Peinf101Scf07386g00014, Peinf101Scf07426g00005, Peinf101Scf07741g00009, Peinf101Scf07921g00009, Peinf101Scf07998g00004, Peinf101Scf08306g00019, Peinf101Scf08306g00020, Peinf101Scf08377g00004, Peinf101Scf08385g00005, Peinf101Scf08416g00008, Peinf101Scf08468g00004, Peinf101Scf08693g00026, Peinf101Scf08693g00027,
Peinf101Scf08765g00008, Peinf101Scf08776g00017, Peinf101Scf08797g00004, Peinf101Scf08825g00006, Peinf101Scf08861g00008, Peinf101Scf08862g00002, Peinf101Scf09094g00011, Peinf101Scf09248g00006, Peinf101Scf09434g00002, Peinf101Scf09549g00003, Peinf101Scf09649g00006, Peinf101Scf10045g00002, Peinf101Scf10870g00002, Peinf101Scf10927g00006, Peinf101Scf11072g00004, Peinf101Scf11228g00001, Peinf101Scf11271g00005, Peinf101Scf11578g00004, Peinf101Scf11821g00012, Peinf101Scf12361g00001, Peinf101Scf12511g00008, Peinf101Scf13266g00003, Peinf101Scf14024g00006, Peinf101Scf14071g00004, Peinf101Scf14344g00001,
Peinf101Scf14700g00004, Peinf101Scf15340g00004, Peinf101Scf16664g00002, Peinf101Scf16700g00004, Peinf101Scf16932g00001, Peinf101Scf17598g00003, Peinf101Scf18245g00003, Peinf101Scf19102g00002, Peinf101Scf20573g00001, Peinf101Scf20573g00008

Regulon: Peinf101Scf00032g04002 targets
